Methanolobus sp. WCC4

Carbohydrate-active enzymes of this genome, by CAZy family (locus or protein name [GenBank protein]).
Taxonomy ID: 3125784
Lineage: cellular organisms; Archaea; Methanobacteriati; Methanobacteriota; Stenosarchaea group; Methanomicrobia; Methanosarcinales; Methanosarcinaceae; Methanolobus; unclassified Methanolobus
Glycoside Hydrolases (GH) in 5 proteins; GlycosylTransferases (GT) in 24 proteins; Carbohydrate Esterases (CE) in 1 proteins

GH15 (1): V7O63_07545 [WYW83813.1]
GH57 (2): V7O63_07560 [WYW83816.1]; V7O63_07555 [WYW83815.1]
GH133 (1): V7O63_07540 [WYW83812.1]
GH191 (1): V7O63_06345 [WYW86123.1]
GT2 (5): V7O63_03900 (AglJ) [WYW85678.1]; V7O63_00035 [WYW84959.1]; V7O63_07795 [WYW83857.1]; V7O63_07790 [WYW83856.1]; V7O63_00085 [WYW84968.1]
GT2+GT2 (1): V7O63_07860 [WYW83869.1]
GT3 (1): V7O63_07590 [WYW83822.1]
GT4 (13): V7O63_07785 [WYW83855.1]; V7O63_00080 [WYW84967.1]; V7O63_00060 [WYW84963.1]; V7O63_07710 [WYW86286.1]; V7O63_07715 [WYW83842.1]; V7O63_07825 (fragment) [WYW83863.1]; V7O63_07580 [WYW83820.1]; V7O63_07780 (fragment) [WYW83854.1]; V7O63_00055 [WYW84962.1]; V7O63_07805 [WYW83859.1]; V7O63_07900 [WYW83877.1]; V7O63_00075 [WYW84966.1]; V7O63_07755 [WYW83849.1]
GT35 (1): V7O63_06540 (GlgP) (fragment) [WYW86160.1]
GT66 (1): V7O63_00090 [WYW86313.1]
GTnc (2): V7O63_13160 [WYW84873.1]; V7O63_13170 [WYW84875.1]
CE14 (1): V7O63_07820 [WYW83862.1]